# Integrated stress response (ISR) signaling pathway - Capnocytophaga cynodegmi
KEGG pathway ccyn04156
Organism: Capnocytophaga cynodegmi (Prokaryotes > Bacteria > Bacteroidota > Capnocytophaga)
Genes are placed on KEGG's reference pathway by orthology. The organism may not use every step.
Only part of this genome's gene assignments is listed here.
Class: Cellular Processes > Cell growth and death

Genes:
- groL (CGC48_07295): chaperonin GroEL [K04077; EC 5.6.1.7]
